Lyases: carbon-nitrogen lyases (EC 4.3) in the metabolic network rhea_LEPIN of Leptospira interrogans serogroup Icterohaemorrhagiae serovar Lai (strain 56601)

- 4-hydroxy-tetrahydrodipicolinate synthase: (2S,4S)-4-hydroxy-2,3,4,5-tetrahydrodipicolinate + H(+) + H2O <=> pyruvate + L-aspartate 4-semialdehyde [generic compartment 1]. Genes: LA_3306. EC 4.3.3.7
- argininosuccinate lyase: H(+) + fumarate + L-arginine <=> Argininosuccinic acid [generic compartment 1]. Genes: LA_2076. EC 4.3.2.1
- 7-carboxy-7-deazaguanine synthase: H(+) + 6-carboxy-5,6,7,8-tetrahydropterin <=> NH4(+) + 7-carboxy-7-carbaguanine [generic compartment 1]. Genes: LA_4037. EC 4.3.99.3
- imidazole glycerol-phosphate synthase: 5-amino-1-(5-phospho-beta-D-ribosyl)imidazole-4-carboxamide + D-erythro-1-(imidazol-4-yl)glycerol 3-phosphate + H(+) + L-glutamate <=> 5-[(5-phospho-1-deoxy-D-ribulos-1-ylimino)methylamino]-1-(5-phospho-beta-D-ribosyl)imidazole-4-carboxamide + L-glutamine [generic compartment 1]. Genes: LA_0125 or LA_2506. EC 4.3.2.10
